Mycobactin biosynthesis in Mycobacterium europaeum

Class: Siderophore biosynthesis. Proteins placed by automatic annotation (unreviewed entries).

Other members. Genes: BN000_01984 (A0A0U1D7I8), BN000_02447 (A0A0U1DCN8), BN000_02452 (A0A0U1DCP8), BN000_02448 (A0A0U1DDX4), BN000_03021 (A0A0U1DEJ1), BN000_03222 (A0A0U1DHW8), BN000_03399 (A0A0U1DIE6), BN000_04916 (A0A0U1DRN5), BN000_05763 (A0A0U1DU31), BN000_05764 (A0A0U1DU39), BN000_05761 (A0A0U1DUD1), BN000_05762 (A0A0U1DVR8)
